Pathway: Various types of N-glycan biosynthesis - Oncorhynchus nerka (sockeye salmon)
KEGG pathway one00513
Organism: Oncorhynchus nerka (sockeye salmon) (Eukaryotes > Animals > Fishes > other Teleostei)
Projected from a reference pathway through KEGG orthologs, so not all of it need apply to this organism.
Class: Metabolism > Glycan biosynthesis and metabolism

Reactions:
- (Glc)3 (GlcNAc)2 (Man)9 (PP-Dol)1 + Protein asparagine => Dolichyl diphosphate + (Glc)3 (GlcNAc)2 (Man)9 (Asn)1. Protein asparagine + G00008 <=> Dolichyl diphosphate + G00009 (R05976, EC 2.4.99.18). Catalysed by dolichyl-diphosphooligosaccharide---protein glycosyltransferase subunit 4: ost4 (115124760); dolichyl-diphosphooligosaccharide---protein glycosyltransferase: 115105571, 115128231, 115131752, 115135887; dolichyl-diphosphooligosaccharide---protein glycosyltransferase subunit 1 (ribophorin I): 115138070, 115143334; dolichyl-diphosphooligosaccharide---protein glycosyltransferase subunit 2 (ribophorin II): 115118672, rpn2 (115136867); dolichyl-diphosphooligosaccharide---protein glycosyltransferase subunit DAD1/OST2: 115108468, 115145480; dolichyl-diphosphooligosaccharide---protein glycosyltransferase subunit DDOST/WBP1: ddost (115102263), 115132243; dolichyl-diphosphooligosaccharide---protein glycosyltransferase subunit MAGT1/TUSC3: magt1 (115119692); oligosaccharyltransferase complex subunit OSTC: 115133295, 115138225; transmembrane protein 258: tmem258 (115122625), 115123753; dolichyl-diphosphooligosaccharide--protein glycosyltransferase subunit KCP2: 115118961, krtcap2 (115122029), 115126306.
- (GlcNAc)2 (Man)9 (Asn)1 => (GlcNAc)2 (Man)8 (Asn)1. H2O + G00011 <=> D-Mannose + G10694 (R06722, EC 3.2.1.209). Catalysed by endoplasmic reticulum Man9GlcNAc2 1,2-alpha-mannosidase: 115111439, 115139862, man1b1a (115147146).
- (GlcNAc)2 (Man)8 (Asn)1 => (GlcNAc)2 (Man)5 (Asn)1. G10694 + 3 H2O <=> G00012 + 3 D-Mannose (R12479, EC 3.2.1.113). Catalysed by mannosyl-oligosaccharide alpha-1,2-mannosidase: 115105343, man1a1 (115107726), man1a2 (115112303), 115128576, 115131359, 115139444, 115141202.
- (GlcNAc)2 (Man)5 (Asn)1 => (GlcNAc)3 (Man)5 (Asn)1. UDP-N-acetyl-D-glucosamine + G00012 <=> UDP + G00013 (R05983, EC 2.4.1.101). Catalysed by alpha-1,3-mannosyl-glycoprotein beta-1,2-N-acetylglucosaminyltransferase: mgat1a (115104926), 115117026, 115128742, 115141151.
- (GlcNAc)3 (Man)5 (Asn)1 => (GlcNAc)3 (Man)3 (Asn)1. G00013 + 2 H2O <=> G00014 + 2 alpha-D-Mannose (R05984, EC 3.2.1.114). Catalysed by alpha-mannosidase II: 115105938, man2a2 (115109522), 115126674.
- (GlcNAc)3 (Man)3 (Asn)1 => (GlcNAc)4 (Man)3 (Asn)1. UDP-N-acetyl-D-glucosamine + G00014 <=> UDP + G00015 (R05985, EC 2.4.1.143). Catalysed by alpha-1,6-mannosyl-glycoprotein beta-1,2-N-acetylglucosaminyltransferase: 115107821, 115107970, 115119249, 115139349.
- (GlcNAc)4 (Man)3 (Asn)1 => Core fucose. GDP-L-fucose + G00015 <=> GDP + Core fucose (R05988, EC 2.4.1.68). Catalysed by glycoprotein 6-alpha-L-fucosyltransferase: 115107907, 115115430, 115138729, 115145961.
- Core fucose => (Gal)2 (GlcNAc)4 (LFuc)1 (Man)3 (Asn)1. 2 UDP-D-galactose + Core fucose <=> 2 UDP + G00017 (R05989, EC 2.4.1.38). Catalysed by beta-1,4-galactosyltransferase 1: 115116662, 115116883, 115129493, 115130741, 115137371, 115137545; beta-1,4-galactosyltransferase 2: 115103087, 115114420; beta-1,4-galactosyltransferase 3: b4galt3 (115101978), 115105038, si:dkey-199f5.8 (115141165).
- (GlcNAc)3 (Man)3 (Asn)1 => (GlcNAc)3 (LFuc)1 (Man)3 (Asn)1. GDP-L-fucose + G00014 <=> GDP + G10770 (R09319, EC 2.4.1.68). Catalysed by glycoprotein 6-alpha-L-fucosyltransferase: 115107907, 115115430, 115138729, 115145961.
- (Gal)1 (GlcNAc)3 (LFuc)1 (Man)3 (Asn)1 => (Gal)1 (GlcNAc)2 (LFuc)1 (Man)3 (Asn)1. G13057 + H2O <=> N-Acetyl-D-glucosamine + G13058 (R09323, EC 3.2.1.52). Catalysed by hexosaminidase: hexd (115144113).
- UDP-N-acetyl-D-glucosamine + N-Acetyl-D-glucosaminyldiphosphodolichol <=> UDP + N,N'-Chitobiosyldiphosphodolichol (R05970, EC 2.4.1.141). Catalysed by beta-1,4-N-acetylglucosaminyltransferase: 115125615, alg13 (115135472); beta-1,4-N-acetylglucosaminyltransferase: alg14 (115131013).
- GDP-D-mannose + G00003 <=> GDP + G00004 (R05973, EC 2.4.1.132). Catalysed by alpha-1,3/alpha-1,6-mannosyltransferase: alg2 (115115907).
- UDP-N-acetyl-D-glucosamine + G00015 <=> UDP + G00020 (R05987, EC 2.4.1.145). Catalysed by alpha-1,3-mannosylglycoprotein beta-1,4-N-acetylglucosaminyltransferase A/B: 115113127, mgat4a (115118840), 115129449, mgat4b (115129533), 115130678, 115130791.
- G00005 + GDP-D-mannose <=> G10526 + GDP (R06127, EC 2.4.1.131). Catalysed by alpha-1,2-mannosyltransferase: 115115804, 115129624.
- G10526 + GDP-D-mannose <=> G00006 + GDP (R06128, EC 2.4.1.131). Catalysed by alpha-1,2-mannosyltransferase: 115115804, 115129624.
- GDP-D-mannose + G00004 <=> GDP + G00005 (R06238, EC 2.4.1.257). Catalysed by alpha-1,3/alpha-1,6-mannosyltransferase: alg2.
- Dolichyl phosphate D-mannose + G00006 <=> Dolichyl phosphate + G10595 (R06258, EC 2.4.1.258). Catalysed by alpha-1,3-mannosyltransferase: alg3 (115102851), 115124626.
- Dolichyl phosphate D-mannose + G10596 <=> Dolichyl phosphate + G10597 (R06260, EC 2.4.1.260). Catalysed by alpha-1,6-mannosyltransferase: alg12 (115106856).
- Dolichyl phosphate D-mannose + G10597 <=> Dolichyl phosphate + G00007 (R06261, EC 2.4.1.261). Catalysed by alpha-1,2-mannosyltransferase: alg9 (115115648).

Interactions and regulation (reference wiring, genes placed by orthology):
- Key: -> activation, -| inhibition, => induced expression, =| repressed expression, --- binding, -+- dissociation, ..> indirect effect, -/- lost interaction, ... state change.
- man1b1a/115111439 [MAN1B]/115139862 [MAN1B] is linked to man1a1 group (man1a1, man1a2, 115105343 [MAN1A_C], 115128576 [MAN1A_C], 115131359 [MAN1A_C], 115139444 [MAN1A_C], 115141202 [MAN1A_C]) (relation type not given)
- man1a1 group is linked to mgat1a group (mgat1a, 115117026 [MGAT1], 115128742 [MGAT1], 115141151 [MGAT1]) (relation type not given)
- mgat1a group is linked to man2a2/115105938 [MAN2]/115126674 [MAN2] (relation type not given)
- man2a2/115105938 [MAN2]/115126674 [MAN2] is linked to 115107821 [MGAT2] group (115107821 [MGAT2], 115107970 [MGAT2], 115119249 [MGAT2], 115139349 [MGAT2]) (relation type not given)

Other genes on the map:
- hexb (115101098): beta-hexosaminidase subunit beta-like isoform X1 [K12373; EC 3.2.1.52]
- 115103268: CMP-N-acetylneuraminate-beta-1,4-galactoside alpha-2,3-sialyltransferase-like isoform X1 [K00781; EC 2.4.3.6]
- 115108588: CMP-N-acetylneuraminate-beta-1,4-galactoside alpha-2,3-sialyltransferase-like [K00781; EC 2.4.3.6]
- 115108987: carbohydrate sulfotransferase 8-like [K09672; EC 2.8.2.-]
- 115108992: alpha-1,3-mannosyl-glycoprotein 4-beta-N-acetylglucosaminyltransferase C-like [K13748; EC 2.4.1.201, 2.4.1.145]
- 115109478: beta-1,4-N-acetylgalactosaminyltransferase 3-like [K09656; EC 2.4.1.244]
- 115109671: alpha-1,3-mannosyl-glycoprotein 4-beta-N-acetylglucosaminyltransferase C-like [K13748; EC 2.4.1.201, 2.4.1.145]
- 115112475: LOW QUALITY PROTEIN: carbohydrate sulfotransferase 8-like [K09672; EC 2.8.2.-]
- 115114194: CMP-N-acetylneuraminate-beta-1,4-galactoside alpha-2,3-sialyltransferase-like isoform X1 [K00781; EC 2.4.3.6]
- 115115583: alpha-1,3-mannosyl-glycoprotein 4-beta-N-acetylglucosaminyltransferase C-like [K13748; EC 2.4.1.201, 2.4.1.145]
- 115120426: beta-hexosaminidase subunit beta-like isoform X1 [K12373; EC 3.2.1.52]
- 115122670: alpha-1,3-mannosyl-glycoprotein 4-beta-N-acetylglucosaminyltransferase C-like [K13748; EC 2.4.1.201, 2.4.1.145]
- 115123129: carbohydrate sulfotransferase 8-like [K09672; EC 2.8.2.-]
- hexa (115130087): beta-hexosaminidase subunit alpha-like [K12373; EC 3.2.1.52]
- 115133953: alpha-1,3-mannosyl-glycoprotein 4-beta-N-acetylglucosaminyltransferase C-like [K13748; EC 2.4.1.201, 2.4.1.145]
- 115133983: carbohydrate sulfotransferase 8-like [K09672; EC 2.8.2.-]
- 115134198: beta-1,4-N-acetylgalactosaminyltransferase 3-like isoform X1 [K09656; EC 2.4.1.244]
- b4galnt4a (115134636): N-acetyl-beta-glucosaminyl-glycoprotein 4-beta-N-acetylgalactosaminyltransferase 1 [K09657; EC 2.4.1.244]
- 115145200: CMP-N-acetylneuraminate-beta-1,4-galactoside alpha-2,3-sialyltransferase-like isoform X1 [K00781; EC 2.4.3.6]

Compounds on the reference map, across all species:
(GlcNAc)2 (Man)9 (Asn)1; (GlcNAc)2 (Man)5 (Asn)1; (GlcNAc)3 (Man)5 (Asn)1; (GlcNAc)3 (Man)3 (Asn)1; (GlcNAc)4 (Man)3 (Asn)1; Core fucose; (Gal)2 (GlcNAc)4 (LFuc)1 (Man)3 (Asn)1; (GlcNAc)4 (Man)3 (Xyl)1 (Asn)1; (GlcNAc)2 (Man)9 (Asn)1; (GlcNAc)3 (LFuc)2 (Man)3; (GlcNAc)2 (LFuc)1 (Man)3 (Xyl)1 (Asn)1; (GlcNAc)2 (Man)8 (Asn)1; (Gal)2 (GlcNAc)4 (LFuc)1 (Man)3 (Neu5Ac)2 (Asn)1; (GlcNAc)3 (LFuc)1 (Man)3 (Asn)1; (GlcNAc)2 (Man)10 (Asn)1; (GlcNAc)2 (LFuc)2 (Man)3 (Asn)1; (GalNAc)2 (GlcNAc)4 (LFuc)1 (Man)3 (Asn)1; (GlcNAc)2 (Man)13 (Asn)1; (GalNAc)2 (GlcNAc)4 (LFuc)1 (Man)3 (S)2 (Asn)1; (Gal)2 (GlcNAc)4 (LFuc)3 (Man)3 (Xyl)1 (Asn)1; (GlcNAc)2 (Man)15 (Asn)1; (GlcNAc)2 (Man)15 (Asn)1; (GlcNAc)2 (Man)19 (Asn)1; (GlcNAc)2 (Man)23 (Asn)1; (GlcNAc)2 (Man)24 (P)1 (Asn)1; (GlcNAc)2 (Man)31 (P)1 (Asn)1; (Gal)2 (GlcNAc)4 (LFuc)1 (Man)3 (Xyl)1 (Asn)1; (GlcNAc)4 (LFuc)1 (Man)3 (Xyl)1 (Asn)1; (Gal)1 (GlcNAc)3 (LFuc)1 (Man)3 (Asn)1; (Gal)1 (GlcNAc)2 (LFuc)1 (Man)3 (Asn)1; (Gal)1 (GlcNAc)2 (LFuc)2 (Man)3 (Asn)1

Modules complete in this genome:
- N-glycosylation by oligosaccharyltransferase (M00072)

Related pathways:
- N-Glycan biosynthesis
